NOD-like receptor signaling pathway
Ictidomys tridecemlineatus, Rat Genome Database Pathway Ontology annotations

NOD-like receptors are cytosolic proteins that recognize components of bacterial peptidoglycans. The signaling cascades they set in motion lead to the expression of inflammatory mediators.

Identifier: PW:0000817
Parent terms: is a pattern recognition receptor mediated signaling pathway
Evidence codes: ISO sequence orthology

Genes annotated directly (1):
- Nod2 (nucleotide binding oligomerization domain containing 2): ISO PMID:16973131
